MapMan bin: RNA processing > RNA modification > mRNA methylation > adenosine N6-methylation > adenosine N6-methyltransferase complex
Species: Aegilops tauschii
Database: MapMan bin assignment (PLAZA 5.0)
Identifier: 16.5.8.1.1
Parent bin: RNA processing > RNA modification > mRNA methylation > adenosine N6-methylation
Child terms with annotated genes: RNA processing > RNA modification > mRNA methylation > adenosine N6-methylation > adenosine N6-methyltransferase complex > component MTA (1); RNA processing > RNA modification > mRNA methylation > adenosine N6-methylation > adenosine N6-methyltransferase complex > component MTB (1); RNA processing > RNA modification > mRNA methylation > adenosine N6-methylation > adenosine N6-methyltransferase complex > regulatory component FIP37 (1); RNA processing > RNA modification > mRNA methylation > adenosine N6-methylation > adenosine N6-methyltransferase complex > regulatory component VIR (1)

RNA processing > RNA modification > mRNA methylation > adenosine N6-methylation > adenosine N6-methyltransferase complex > component MTA (1):
- AET6Gv20657900

RNA processing > RNA modification > mRNA methylation > adenosine N6-methylation > adenosine N6-methyltransferase complex > component MTB (1):
AET4Gv20747800

RNA processing > RNA modification > mRNA methylation > adenosine N6-methylation > adenosine N6-methyltransferase complex > regulatory component FIP37 (1):
AET7Gv20581600

RNA processing > RNA modification > mRNA methylation > adenosine N6-methylation > adenosine N6-methyltransferase complex > regulatory component VIR (1):
- AET7Gv20860000
